Organism: Dorcoceras hygrometricum
Source: PlantRegMap
Method: promoter scan with the factor's binding motif, no further support

Genes with the motif in their promoter (355):
F511_16375, F511_39153, F511_35550, F511_06491, F511_21643, F511_37152, F511_00695, F511_43920, F511_12652, F511_40714, F511_23940, F511_22869, F511_07229, F511_26186, F511_35400, F511_23353, F511_15757, F511_19354, F511_00353, F511_08962, F511_04044, F511_17359, F511_29199, F511_08923, F511_27384,
F511_07980, F511_39642, F511_09988, F511_26482, F511_35617, F511_25130, F511_07946, F511_41022, F511_35583, F511_41070, F511_39295, F511_13629, F511_33165, F511_36173, F511_22303, F511_26159, F511_35268, F511_38155, F511_19547, F511_47391, F511_42700, F511_00743, F511_03360, F511_00697, F511_23801,
F511_40300, F511_39334, F511_02622, F511_27802, F511_16518, F511_32033, F511_04186, F511_10072, F511_02522, F511_30021, F511_34868, F511_28536, F511_07041, F511_30471, F511_14324, F511_31110, F511_43694, F511_25525, F511_21974, F511_13372, F511_34546, F511_15203, F511_13269, F511_17221, F511_13854,
F511_08973, F511_06936, F511_10024, F511_45635, F511_06562, F511_14518, F511_42954, F511_07396, F511_14372, F511_44342, F511_30165, F511_15274, F511_21963, F511_06478, F511_42810, F511_15115, F511_40555, F511_28605, F511_35752, F511_03076, F511_26106, F511_41632, F511_32098, F511_37508, F511_08393,
F511_33878, F511_39209, F511_18067, F511_09319, F511_17000, F511_06864, F511_10540, F511_07092, F511_44050, F511_18599, F511_42578, F511_37849, F511_27966, F511_06147, F511_23110, F511_10852, F511_03825, F511_35201, F511_37438, F511_21596, F511_26439, F511_02699, F511_13796, F511_41012, F511_20766,
F511_14326, F511_10653, F511_07676, F511_06573, F511_23401, F511_18961, F511_02788, F511_07970, F511_39393, F511_01689, F511_06694, F511_38733, F511_10913, F511_35521, F511_42570, F511_21147, F511_06438, F511_19710, F511_25662, F511_41982, F511_13635, F511_29572, F511_03631, F511_02551, F511_30260,
F511_23143, F511_41484, F511_15049, F511_29385, F511_17972, F511_18381, F511_13297, F511_26111, F511_26653, F511_14977, F511_05134, F511_34764, F511_22661, F511_29596, F511_36751, F511_04098, F511_07367, F511_06157, F511_02537, F511_09171, F511_09518, F511_19177, F511_26135, F511_22396, F511_08429,
F511_11621, F511_23613, F511_00603, F511_06004, F511_33529, F511_41826, F511_15604, F511_03373, F511_07504, F511_11577, F511_20833, F511_04092, F511_03836, F511_28604, F511_12347, F511_06659, F511_08882, F511_45209, F511_05000, F511_03788, F511_17107, F511_30897, F511_03868, F511_43434, F511_33140,
F511_06233, F511_42676, F511_21983, F511_22834, F511_08286, F511_19607, F511_31104, F511_41730, F511_31842, F511_21347, F511_28942, F511_02431, F511_15972, F511_42656, F511_45659, F511_04047, F511_05609, F511_40483, F511_14634, F511_10699, F511_05984, F511_36317, F511_03021, F511_15224, F511_05852,
F511_04703, F511_40353, F511_11320, F511_00388, F511_30374, F511_20757, F511_20685, F511_31968, F511_07804, F511_18840, F511_02543, F511_03859, F511_12592, F511_23459, F511_25729, F511_15557, F511_26846, F511_23408, F511_34457, F511_01800, F511_46044, F511_44313, F511_09421, F511_02669, F511_02245,
F511_10020, F511_14792, F511_01578, F511_39803, F511_19946, F511_18193, F511_03110, F511_46602, F511_39645, F511_15226, F511_18915, F511_30012, F511_13285, F511_29092, F511_43689, F511_33664, F511_18034, F511_27715, F511_03908, F511_27925, F511_18570, F511_16333, F511_22450, F511_05409, F511_27100,
F511_11205, F511_38702, F511_33944, F511_10930, F511_04616, F511_01397, F511_09445, F511_05426, F511_14128, F511_20113, F511_02428, F511_39798, F511_38438, F511_28843, F511_12712, F511_11160, F511_14845, F511_40145, F511_06972, F511_05897, F511_29583, F511_21430, F511_27999, F511_31462, F511_19876,
F511_18229, F511_34500, F511_06725, F511_01480, F511_33931, F511_45933, F511_22213, F511_30187, F511_14008, F511_38387, F511_37344, F511_21723, F511_37728, F511_32389, F511_44285, F511_38473, F511_03586, F511_32670, F511_24678, F511_21985, F511_28014, F511_41827, F511_01539, F511_01115, F511_06492,
F511_22950, F511_13615, F511_16193, F511_31861, F511_22978, F511_31477, F511_43546, F511_09327, F511_47701, F511_01955, F511_44117, F511_29389, F511_00420, F511_39264, F511_33415, F511_05690, F511_44373, F511_31391, F511_44133, F511_07464, F511_21150, F511_40459, F511_42544, F511_00594, F511_06380,
F511_34304, F511_13498, F511_00253, F511_39753, F511_00054

Regulon: F511_29471 targets
